Pathway: Sulfur relay system - Glutamicibacter sp. ZJUTW
KEGG pathway glu04122
Organism: Glutamicibacter sp. ZJUTW (Prokaryotes > Bacteria > Actinomycetota > Glutamicibacter)
Genes are placed on KEGG's reference pathway by orthology. The organism may not use every step.
Class: Genetic Information Processing > Folding, sorting and degradation

Interactions and regulation (reference wiring, genes placed by orthology):
Key: -> activation, -| inhibition, => induced expression, =| repressed expression, --- binding, -+- dissociation, ..> indirect effect, -/- lost interaction, ... state change.
F0M17_06705 [iscS]/F0M17_10590 [iscS] -> F0M17_06180 [TST]/F0M17_10000 [TST]
F0M17_02105 [moaD] --- F0M17_02110 [moeZR]/F0M17_10950 [moeZR]
F0M17_02105 [moaD] -> F0M17_02115 [MOCS2B]
F0M17_06705 [iscS]/F0M17_10590 [iscS] -> F0M17_02110 [moeZR]/F0M17_10950 [moeZR]

Genes:
F0M17_06705: cysteine desulfurase [K04487; EC 2.8.1.7]
F0M17_10590: cysteine desulfurase [K04487; EC 2.8.1.7]
F0M17_06180: sulfurtransferase [K01011; EC 2.8.1.1, 2.8.1.2]
F0M17_10000: sulfurtransferase [K01011; EC 2.8.1.1, 2.8.1.2]
mnmA (F0M17_10585): tRNA 2-thiouridine(34) synthase MnmA [K00566; EC 2.8.1.13]
F0M17_02115: molybdenum cofactor biosynthesis protein MoaE [K03635; EC 2.8.1.12]
moaA (F0M17_02130): GTP 3',8-cyclase MoaA [K03639; EC 4.1.99.22]
F0M17_02105: MoaD/ThiS family protein [K03636]
F0M17_02110: molybdopterin biosynthesis protein MoeB [K21147; EC 2.7.7.80, 2.7.7.-, 2.8.1.11, 2.8.1.-]
F0M17_10950: adenylyltransferase/sulfurtransferase MoeZ [K21147; EC 2.7.7.80, 2.7.7.-, 2.8.1.11, 2.8.1.-]
moaC (F0M17_02095): cyclic pyranopterin monophosphate synthase MoaC [K03637; EC 4.6.1.17]
thiS (F0M17_10960): sulfur carrier protein ThiS [K03154]
